# Vesicle trafficking > post-Golgi trafficking > vesicle tethering > RAB-GTPase membrane association > RAB-GTPase geranylgeranyltransferase (RGT) complex > subunit beta

Organism: Brassica oleracea
Source: MapMan bin assignment (PLAZA 5.0)

Genes assigned to this bin (1):
- BolC9t59300H

Identifier: 22.3.4.4.1.2
Parent bin: Vesicle trafficking > post-Golgi trafficking > vesicle tethering > RAB-GTPase membrane association > RAB-GTPase geranylgeranyltransferase (RGT) complex
